Organism: Leptospira idonii. Proteins placed by automatic annotation (unreviewed entries).

Member: glycerol-3-phosphate dehydrogenase [NAD(P)(+)] (EC 1.1.1.94); glycerol-3-phosphate dehydrogenase (NAD(+)) (EC 1.1.1.8). Genes: gpsA (EHS15_10230, A0A4R9LXX1)
  sn-glycerol 3-phosphate + NAD(+) = dihydroxyacetone phosphate + NADH + H(+) [RHEA:11092]
  sn-glycerol 3-phosphate + NADP(+) = dihydroxyacetone phosphate + NADPH + H(+) [RHEA:11096]

Pathway: glycerophospholipid metabolism (membrane lipid metabolism) in Leptospira idonii.
